OCLN: predicted functional interactions
Reactome functional interaction network. Organism: Homo sapiens.

OCLN has a predicted functional interaction (classifier score) with CAV1 (0.90), CLDN4 (0.89), CTNNB1 (0.90), GJA1 (0.90), HBEGF (0.89), MARVELD2 (0.91), TJP1 (0.96), TJP2 (0.89).